KBase model GCF_000300255.2: Fatty Acid Degradation
Organism: Candidatus Methanomethylophilus alvi Mx1201
3 reactions and 2 genes.
The model file names no subsystems; reactions are grouped by the subsystem or pathway that their identifiers have in BiGG, VMH, KEGG or MetaCyc, so a group may be only a fragment of its pathway.

- 2 Acetyl-CoA <=> CoA + Acetoacetyl-CoA in the cytosol. Acetyl-CoA:acetyl-CoA C-acetyltransferase (EC 2.3.1.9), encoded by (MMALV_RS08245 and MMALV_RS02755) or MMALV_RS08245.
- 6 NADH + NADP + 7 Acetyl-CoA + 6 H2O2 + 6 H+ => 6 H2O + 6 NAD + NADPH + 6 O2 + 6 CoA + Tetradecenoyl-CoA in the cytosol. fatty acid oxidation (double bonds on even num. carbon), peroxisomal, no gene assigned.
- 8 NADH + NADP + 9 Acetyl-CoA + 8 H2O2 + 8 H+ => 8 H2O + 8 NAD + NADPH + 8 O2 + 8 CoA + Octadecenoyl-CoA in the cytosol. Fatty acid oxidation (double bond on even num. carbon), peroxisomal, no gene assigned.

Genes: MMALV_RS08245, MMALV_RS02755